Organism: Geodermatophilus obscurus DSM 43160. Proteins placed by automatic annotation (unreviewed entries).

Member: glucose-1-phosphate adenylyltransferase (EC 2.7.7.27). Genes: glgC (Gobs_1120, D2SAF0)
  alpha-D-glucose 1-phosphate + ATP + H(+) = ADP-alpha-D-glucose + diphosphate [RHEA:12120]
Member: maltokinase (EC 2.7.1.175). Genes: Gobs_4102 (D2SEN1)
  D-maltose + ATP = alpha-maltose 1-phosphate + ADP + H(+) [RHEA:31915]
Other members. Genes: glgB (Gobs_4103, D2SEN2)

Pathway: glycogen biosynthesis (glycan biosynthesis) in Geodermatophilus obscurus DSM 43160.
